Organism: Oenococcus oeni PSU-1, genome GCF_000014385.1 (Bacilli); 11 of 21 orthologous groups of one pathway present.

- TufA, Translation elongation factor EF-Tu, a GTPase (COG0050): OEOE_RS03795 (WP_002818673.1, 396 aa)
- Pth, Peptidyl-tRNA hydrolase (COG0193; EC 3.1.1.29): OEOE_RS00865 (WP_011677372.1, 190 aa)
  an N-acyl-L-alpha-aminoacyl-tRNA + H2O = an N-acyl-L-amino acid + a tRNA + H(+)
- PrfA, Protein chain release factor RF1 (COG0216): OEOE_RS07630 (WP_002819399.1, 357 aa)
- Efp, Translation elongation factor P (EF-P)/translation initiation factor 5A (eIF-5A) (COG0231): OEOE_RS05975 (WP_011677652.1, 187 aa)
- Tsf, Translation elongation factor EF-Ts (COG0264): OEOE_RS04685 (WP_002820489.1, 292 aa)
- InfC, Translation initiation factor IF-3 (COG0290): OEOE_RS06165 (WP_242821491.1, 175 aa)
- InfA, Translation initiation factor IF-1 (COG0361): OEOE_RS02950 (WP_002816336.1, 78 aa)
- FusA, Translation elongation factor EF-G, a GTPase (COG0480): OEOE_RS06335 (WP_002819197.1, 702 aa)
- InfB, Translation initiation factor IF-2, a GTPase (COG0532): OEOE_RS02085 (WP_002818231.1, 829 aa)
- PrfB, Protein chain release factor PrfB (COG1186): OEOE_RS02635 (WP_011677518.1, 372 aa)
- PrfC, Peptide chain release factor RF-3 (COG4108): OEOE_RS06100 (WP_002816962.1, 504 aa)
Not found in this genome: SUI1 (COG0023), SUI2 (COG1093), GCD2 (COG1184), eRF1 (COG1503), GCD7 (COG1601), TIF6 (COG1976), EFB1 (COG2092), SelB (COG3276), TEF1 (COG5256), GCD11 (COG5257)

Pathway or system: Translation factors.
